LPS core biosynthesis in Otariodibacter oris

Class: Bacterial outer membrane biogenesis. Proteins placed by automatic annotation (unreviewed entries).

Member: lipid IVA 3-deoxy-D-manno-octulosonic acid transferase (EC 2.4.99.12). Genes: DES31_1065 (A0A420XH72)
  lipid IVA (E. coli) + CMP-3-deoxy-beta-D-manno-octulosonate = alpha-Kdo-(2->6)-lipid IVA (E. coli) + CMP + H(+) [RHEA:28066]
Member: 3-deoxy-D-manno-octulosonic acid kinase (EC 2.7.1.166). Genes: kdkA (DES31_0690, A0A420XJT6)
  an alpha-Kdo-(2->6)-lipid IVA + ATP = a 4-O-phospho-alpha-Kdo-(2->6)-lipid IVA + ADP + H(+) [RHEA:74271]
